Organism: Algoriphagus aquimarinus. Proteins placed by automatic annotation (unreviewed entries).

Sub-pathway: dinitrogen from nitrate
Step 2 of 4: nitrite reductase (NO-forming) (EC 1.7.2.1). Genes: SAMN04489723_12920 (A0A1I1CCS0)
  nitric oxide + Fe(III)-[cytochrome c] + H2O = Fe(II)-[cytochrome c] + nitrite + 2 H(+) [RHEA:15233]

Pathway: nitrate reduction (denitrification) (nitrogen metabolism) in Algoriphagus aquimarinus.
